# Benzoate degradation - Eubacterium eligens
KEGG pathway eel00362
Organism: Eubacterium eligens (Prokaryotes > Bacteria > Clostridia > Lachnospira)
Genes are placed on KEGG's reference pathway by orthology. The organism may not use every step.
Class: Metabolism > Xenobiotics biodegradation and metabolism

[Reactions]
* 4-Hydroxy-2-oxopentanoate => Acetaldehyde + Pyruvate. Acetaldehyde + Pyruvate <=> 4-Hydroxy-2-oxopentanoate (R00750, EC 4.1.3.39). Catalysed by 4-hydroxy 2-oxovalerate aldolase: EUBELI_01913.
* (S)-3-Hydroxybutanoyl-CoA => Acetoacetyl-CoA. (S)-3-Hydroxybutanoyl-CoA + NADP+ <=> Acetoacetyl-CoA + NADPH + H+ (R01976, EC 1.1.1.157). Catalysed by 3-hydroxybutyryl-CoA dehydrogenase: EUBELI_01653.
* Glutaconyl-1-CoA => Crotonoyl-CoA. Glutaconyl-1-CoA <=> Crotonoyl-CoA + CO2 (R03028, EC 1.3.8.6, 7.2.4.5). Catalysed by carboxybiotin decarboxylase: EUBELI_00923; glutaconyl-CoA/methylmalonyl-CoA decarboxylase subunit gamma: EUBELI_00922; glutaconyl-CoA/methylmalonyl-CoA decarboxylase subunit delta: EUBELI_00921.
